A KEGG organism pathway
Organism: Vitreoscilla filiformis (Prokaryotes > Bacteria > Betaproteobacteria > Vitreoscilla)
Derived from the reference map by orthology, which does not show that the pathway is active here.

[Reaction sequence 1]
Step 1: D-Fructose 6-phosphate + D-Glyceraldehyde 3-phosphate <=> D-Erythrose 4-phosphate + D-Xylulose 5-phosphate (R01067, EC 2.2.1.1). Catalysed by transketolase: VITFI_CDS0329, VITFI_CDS0603.
Step 2: D-Erythrose 4-phosphate + D-Fructose 6-phosphate <=> Sedoheptulose 7-phosphate + D-Glyceraldehyde 3-phosphate. Sedoheptulose 7-phosphate + D-Glyceraldehyde 3-phosphate <=> D-Erythrose 4-phosphate + D-Fructose 6-phosphate (R08575, EC 2.2.1.2). Catalysed by transaldolase: VITFI_CDS0271.
Step 3: Sedoheptulose 7-phosphate + D-Glyceraldehyde 3-phosphate <=> D-Ribose 5-phosphate + D-Xylulose 5-phosphate (R01641, EC 2.2.1.1). Catalysed by transketolase: VITFI_CDS0329, VITFI_CDS0603.
Step 4: D-Xylulose 5-phosphate <=> D-Ribulose 5-phosphate. D-Ribulose 5-phosphate <=> D-Xylulose 5-phosphate (R01529, EC 5.1.3.1). Catalysed by ribulose-phosphate 3-epimerase: VITFI_CDS0775.
Step 5: D-Ribulose 5-phosphate <=> D-Ribose 5-phosphate. D-Ribose 5-phosphate <=> D-Ribulose 5-phosphate (R01056, EC 5.3.1.6). Catalysed by ribose 5-phosphate isomerase A: VITFI_CDS2381.

[Reaction sequence 2 (genes listed for only part of it)]
Step 1: beta-D-Glucose 6-phosphate => D-Glucono-1,5-lactone 6-phosphate. beta-D-Glucose 6-phosphate + NADP+ <=> D-Glucono-1,5-lactone 6-phosphate + NADPH + H+ (R02736, EC 1.1.1.363, 1.1.1.49). Catalysed by glucose-6-phosphate 1-dehydrogenase: VITFI_CDS0272. Alternatively: beta-D-Glucose 6-phosphate + NAD+ <=> D-Glucono-1,5-lactone 6-phosphate + NADH + H+ (R10907, EC 1.1.1.363). Catalysed by glucose-6-phosphate 1-dehydrogenase: VITFI_CDS0272.
Step 2: D-Glucono-1,5-lactone 6-phosphate => 6-Phospho-D-gluconate. Reaction R02035. No gene is listed for this step.
Step 3: 6-Phospho-D-gluconate => D-Ribulose 5-phosphate. Reaction R01528 or R10221. No gene is listed for this step.
Step 4: D-Ribulose 5-phosphate <=> D-Xylulose 5-phosphate. Reaction R01529 (VITFI_CDS0775), as in step 4 of reaction sequence 1.
Step 5: From the product of step 3: D-Ribulose 5-phosphate <=> D-Ribose 5-phosphate. Reaction R01056 (VITFI_CDS2381), as in step 5 of reaction sequence 1.
Step 6: D-Ribose 5-phosphate + D-Xylulose 5-phosphate <=> Sedoheptulose 7-phosphate + D-Glyceraldehyde 3-phosphate. Reaction R01641 (VITFI_CDS0329, VITFI_CDS0603), as in step 3 of reaction sequence 1.
Step 7: Sedoheptulose 7-phosphate + D-Glyceraldehyde 3-phosphate <=> D-Erythrose 4-phosphate + D-Fructose 6-phosphate. Reaction R08575 (VITFI_CDS0271), as in step 2 of reaction sequence 1.
Step 8: D-Erythrose 4-phosphate + D-Xylulose 5-phosphate <=> D-Fructose 6-phosphate + D-Glyceraldehyde 3-phosphate. Reaction R01067 (VITFI_CDS0329, VITFI_CDS0603), as in step 1 of reaction sequence 1.
Step 9: D-Fructose 6-phosphate <=> alpha-D-Glucose 6-phosphate. alpha-D-Glucose 6-phosphate <=> D-Fructose 6-phosphate (R13199, EC 5.3.1.9). Catalysed by glucose-6-phosphate isomerase: VITFI_CDS0270.
Step 10: alpha-D-Glucose 6-phosphate <=> beta-D-Glucose 6-phosphate (R02739, EC 5.3.1.9). Catalysed by glucose-6-phosphate isomerase: VITFI_CDS0270.

[Reaction sequence 3 (genes listed for only part of it)]
Step 1: beta-D-Glucose 6-phosphate => D-Glucono-1,5-lactone 6-phosphate. Reaction R02736 (VITFI_CDS0272), as in step 1 of reaction sequence 2.
Step 2: D-Glucono-1,5-lactone 6-phosphate => 6-Phospho-D-gluconate. Reaction R02035. No gene is listed for this step.
Step 3: 6-Phospho-D-gluconate => 2-Dehydro-3-deoxy-6-phospho-D-gluconate. 6-Phospho-D-gluconate <=> 2-Dehydro-3-deoxy-6-phospho-D-gluconate + H2O (R02036, EC 4.2.1.12). Catalysed by phosphogluconate dehydratase: VITFI_CDS0418.
Step 4: 2-Dehydro-3-deoxy-6-phospho-D-gluconate <=> D-Glyceraldehyde 3-phosphate + Pyruvate (R05605, EC 4.1.2.14). Catalysed by 2-dehydro-3-deoxyphosphogluconate aldolase / (4S)-4-hydroxy-2-oxoglutarate aldolase: VITFI_CDS0419.

[Reaction sequence 4 (genes listed for only part of it)]
Step 1: D-Ribulose 5-phosphate + Formaldehyde <=> D-arabino-Hex-3-ulose 6-phosphate. Reaction R05338. No gene is listed for this step.
Step 2: D-arabino-Hex-3-ulose 6-phosphate <=> D-Fructose 6-phosphate. Reaction R05339. No gene is listed for this step.
Step 3: D-Fructose 6-phosphate => D-Fructose 1,6-bisphosphate. ATP + D-Fructose 6-phosphate <=> ADP + D-Fructose 1,6-bisphosphate (R00756, EC 2.7.1.11). Catalysed by ATP-dependent phosphofructokinase / diphosphate-dependent phosphofructokinase: VITFI_CDS2511.
Step 4: D-Fructose 1,6-bisphosphate <=> D-Glyceraldehyde 3-phosphate. D-Fructose 1,6-bisphosphate <=> Glycerone phosphate + D-Glyceraldehyde 3-phosphate (R01068, EC 4.1.2.13). Catalysed by fructose-bisphosphate aldolase, class II: VITFI_CDS0601, VITFI_CDS1285.

[Further reactions]
  D-Ribose 5-phosphate <=> 5-Phospho-alpha-D-ribose 1-diphosphate. ATP + D-Ribose 5-phosphate <=> AMP + 5-Phospho-alpha-D-ribose 1-diphosphate (R01049, EC 2.7.6.1). Catalysed by ribose-phosphate pyrophosphokinase: VITFI_CDS2678.
  D-Fructose 6-phosphate <=> D-Fructose 1,6-bisphosphate. Diphosphate + D-Fructose 6-phosphate <=> Orthophosphate + D-Fructose 1,6-bisphosphate (R00764, EC 2.7.1.90). Catalysed by ATP-dependent phosphofructokinase / diphosphate-dependent phosphofructokinase: VITFI_CDS2511.
  D-Fructose 1,6-bisphosphate => D-Fructose 6-phosphate. D-Fructose 1,6-bisphosphate + H2O <=> D-Fructose 6-phosphate + Orthophosphate (R00762, EC 3.1.3.11). Catalysed by fructose-1,6-bisphosphatase I / sedoheptulose-1,7-bisphosphatase: VITFI_CDS0605; fructose-1,6-bisphosphatase I: VITFI_CDS2647.
  alpha-D-Glucose 6-phosphate <=> beta-D-Fructose 6-phosphate (R02740, EC 5.3.1.9). Catalysed by glucose-6-phosphate isomerase: VITFI_CDS0270.
  D-Gluconic acid <=> 2-Keto-D-gluconic acid. D-Gluconic acid + NADP+ <=> 2-Keto-D-gluconic acid + NADPH + H+ (R01739, EC 1.1.1.215). Catalysed by glyoxylate/hydroxypyruvate/2-ketogluconate reductase: VITFI_CDS2430.
  D-Glycerate => 2-Phospho-D-glycerate. D-Glycerate + ATP <=> 2-Phospho-D-glycerate + ADP (R08572, EC 2.7.1.165). Catalysed by glycerate 2-kinase: VITFI_CDS2095.
  alpha-D-Ribose 1-phosphate <=> D-Ribose 5-phosphate (R01057, EC 5.4.2.2). Catalysed by phosphoglucomutase: VITFI_CDS3306.

Name of this pathway: Pentose phosphate pathway - Vitreoscilla filiformis
KEGG pathway vff00030
Class: Metabolism > Carbohydrate metabolism

[Modules complete in this genome]
  PRPP biosynthesis, ribose-5P => PRPP (M00005)
  Pentose phosphate pathway, non-oxidative phase, fructose-6P => ribose-5P (M00007)
